Organism: Eucalyptus grandis
Source: MapMan bin assignment (MapMan 3, Phytozome 201)

Genes assigned to this bin (1):
- mannose

MapMan bin: cell wall degradation
Identifier: 10.2.1004
Parent bin: cell wall > cellulose synthesis
